Organism: Achromobacter insuavis. Proteins placed by automatic annotation (unreviewed entries).

Sub-pathway: N(2)-acetyl-L-ornithine from L-glutamate
Step 1 of 4: amino-acid N-acetyltransferase (EC 2.3.1.1). Genes: argA (LMG26845_02546, A0A6J4ZYZ7)
  L-glutamate + acetyl-CoA = N-acetyl-L-glutamate + CoA + H(+) [RHEA:24292]
Step 1 of 4: amino-acid N-acetyltransferase (EC 2.3.1.1); glutamate N-acetyltransferase (EC 2.3.1.35). Genes: argJ (LMG26845_04510, A0A6J5B000)
  L-glutamate + acetyl-CoA = N-acetyl-L-glutamate + CoA + H(+) [RHEA:24292]
  N(2)-acetyl-L-ornithine + L-glutamate = N-acetyl-L-glutamate + L-ornithine [RHEA:15349]
Step 2 of 4: acetylglutamate kinase (EC 2.7.2.8). Genes: argB (LMG26845_00910, A0A6J5A2P1)
  N-acetyl-L-glutamate + ATP = N-acetyl-L-glutamyl 5-phosphate + ADP [RHEA:14629]
Step 3 of 4: N-acetyl-gamma-glutamyl-phosphate reductase (EC 1.2.1.38). Genes: argC_2 (LMG26845_05333, A0A6J5BDV7), argC_1 (LMG26845_02042, A0A6J5HVN0)
  N-acetyl-L-glutamate 5-semialdehyde + phosphate + NADP(+) = N-acetyl-L-glutamyl 5-phosphate + NADPH + H(+) [RHEA:21588]
Step 4 of 4: acetylornithine transaminase (EC 2.6.1.11). Genes: argD_1 (LMG26845_02515, A0A6J4ZYB6), argD_2 (LMG26845_03133, A0A6J5ADC3)
  N(2)-acetyl-L-ornithine + 2-oxoglutarate = N-acetyl-L-glutamate 5-semialdehyde + L-glutamate [RHEA:18049]

Sub-pathway: carbamoyl phosphate from bicarbonate
Step 1 of 1: carbamoyl-phosphate synthase (glutamine-hydrolyzing) (EC 6.3.5.5). Genes: carA (LMG26845_00589, A0A6J4ZP08)
  hydrogencarbonate + L-glutamine + 2 ATP + H2O = carbamoyl phosphate + L-glutamate + 2 ADP + phosphate + 2 H(+) [RHEA:18633]
  L-glutamine + H2O = L-glutamate + NH4(+) [RHEA:15889]
Step 1 of 1: carbamoyl-phosphate synthase (glutamine-hydrolyzing) (EC 6.3.5.5); carbamoyl-phosphate synthase (ammonia) (EC 6.3.4.16). Genes: carB_1 (LMG26845_00590, A0A6J4ZI36)
  hydrogencarbonate + L-glutamine + 2 ATP + H2O = carbamoyl phosphate + L-glutamate + 2 ADP + phosphate + 2 H(+) [RHEA:18633]
  hydrogencarbonate + NH4(+) + 2 ATP = carbamoyl phosphate + 2 ADP + phosphate + 2 H(+) [RHEA:18029]

Sub-pathway: L-arginine from L-ornithine and carbamoyl phosphate
Step 1 of 3: ornithine carbamoyltransferase (EC 2.1.3.3). Genes: argF (LMG26845_02514, A0A6J5AHP5)
  carbamoyl phosphate + L-ornithine = L-citrulline + phosphate + H(+) [RHEA:19513]
Step 2 of 3: argininosuccinate synthase (EC 6.3.4.5). Genes: argG (LMG26845_06035, A0A6J5IHI0)
  L-citrulline + L-aspartate + ATP = 2-(N(omega)-L-arginino)succinate + AMP + diphosphate + H(+) [RHEA:10932]
Step 3 of 3: argininosuccinate lyase (EC 4.3.2.1). Genes: argH_1 (LMG26845_01406, A0A6J5A4G6), argH_3 (LMG26845_05564, A0A6J5BI30), argH_2 (LMG26845_05540, A0A6J5IB76)
  2-(N(omega)-L-arginino)succinate = fumarate + L-arginine [RHEA:24020]

Pathway: L-arginine biosynthesis (amino-acid biosynthesis) in Achromobacter insuavis.
